# Cdh9
Organism: Rattus norvegicus (translated from human by orthology)
Identifier: D3ZFQ5

Regulation collected from pathway and interaction resources:
1. Binding partners, no direction known: Cdh10 [HPRD, SPIKE; PMID 10861224]